Organism: Alkaliflexus Ai-910, genome GCF_023674465.1 (Bacteroidota); 35 of 67 orthologous groups of one pathway present.

- DusA, tRNA-dihydrouridine synthase (COG0042; EC 1.3.1.91): M9189_RS07120 (WP_250721995.1, 337 aa), M9189_RS12855 (WP_250723819.1, 350 aa)
  (1) 5,6-dihydrouridine(20) in tRNA + NADP(+) = uridine(20) in tRNA + NADPH + H(+). (2) 5,6-dihydrouridine(20) in tRNA + NAD(+) = uridine(20) in tRNA + NADH + H(+)
- MiaA, tRNA A37 N6-isopentenylltransferase MiaA (COG0324; EC 2.5.1.75): M9189_RS03990 (WP_250724789.1, 301 aa), M9189_RS04710 (WP_250725026.1, 309 aa)
  adenosine(37) in tRNA + dimethylallyl diphosphate = N(6)-dimethylallyladenosine(37) in tRNA + diphosphate
- MiaB, tRNA A37 methylthiotransferase MiaB (COG0621; EC 2.8.4.3): M9189_RS06945 (WP_250721963.1, 473 aa), M9189_RS06950 (WP_250721964.1, 414 aa), M9189_RS07170 (WP_250722004.1, 431 aa)
  N(6)-dimethylallyladenosine(37) in tRNA + (sulfur carrier)-SH + AH2 + 2 S-adenosyl-L-methionine = 2-methylsulfanyl-N(6)-dimethylallyladenosine(37) in tRNA + (sulfur carrier)-H + 5'-deoxyadenosine + L-methionine + A + S-adenosyl-L-homocysteine + 2 H(+)
- TsaB, tRNA A37 threonylcarbamoyladenosine modification protein TsaB (COG1214): M9189_RS12765 (WP_250723791.1, 231 aa)
- TsaC, tRNA A37 threonylcarbamoyladenosine synthetase subunit TsaC/SUA5/YrdC (COG0009; EC 2.7.7.87): M9189_RS04020 (WP_250724793.1, 204 aa), M9189_RS04645 (WP_250725001.1, 337 aa)
  L-threonine + hydrogencarbonate + ATP = L-threonylcarbamoyladenylate + diphosphate + H2O
- TsaD, tRNA A37 threonylcarbamoyltransferase TsaD (COG0533; EC 2.3.1.234): M9189_RS10340 (WP_250722993.1, 338 aa)
  L-threonylcarbamoyladenylate + adenosine(37) in tRNA = N(6)-L-threonylcarbamoyladenosine(37) in tRNA + AMP + H(+)
- TsaE, tRNA A37 threonylcarbamoyladenosine biosynthesis protein TsaE (COG0802): M9189_RS12135 (WP_250723577.1, 141 aa)
- TcdA, tRNA A37 threonylcarbamoyladenosine dehydratase (COG1179): M9189_RS00165 (WP_250723873.1, 240 aa)
- TrmB, tRNA G46 N7-methylase TrmB (COG0220; EC 2.1.1.33): M9189_RS12160 (WP_250723586.1, 253 aa)
  guanosine(46) in tRNA + S-adenosyl-L-methionine = N(7)-methylguanosine(46) in tRNA + S-adenosyl-L-homocysteine
- TrmD, tRNA G37 N-methylase TrmD (COG0336; EC 2.1.1.228): M9189_RS08805 (WP_250722440.1, 228 aa)
  guanosine(37) in tRNA + S-adenosyl-L-methionine = N(1)-methylguanosine(37) in tRNA + S-adenosyl-L-homocysteine + H(+)
- MnmA, tRNA U34 2-thiouridine synthase MnmA/TrmU, contains the PP-loop ATPase domain (COG0482; EC 2.8.1.13): M9189_RS10275 (WP_250722972.1, 401 aa)
  S-sulfanyl-L-cysteinyl-[protein] + uridine(34) in tRNA + AH2 + ATP = 2-thiouridine(34) in tRNA + L-cysteinyl-[protein] + A + AMP + diphosphate + H(+)
- MnmC, tRNA U34 5-methylaminomethyl-2-thiouridine-forming methyltransferase MnmC (COG4121; EC 2.1.1.61): M9189_RS09945 (WP_250722846.1, 223 aa)
  5-aminomethyl-2-thiouridine(34) in tRNA + S-adenosyl-L-methionine = 5-methylaminomethyl-2-thiouridine(34) in tRNA + S-adenosyl-L-homocysteine + H(+)
- MnmE, tRNA U34 5-carboxymethylaminomethyl modifying GTPase MnmE/TrmE (COG0486): M9189_RS04860 (WP_250725051.1, 470 aa)
- MnmG, tRNA U34 5-carboxymethylaminomethyl modifying enzyme MnmG/GidA (COG0445): M9189_RS00380 (WP_250723928.1, 625 aa)
- PcnB, tRNA nucleotidyltransferase/poly(A) polymerase (COG0617; EC 2.7.7.72): M9189_RS03730 (WP_250724687.1, 490 aa)
  a tRNA precursor + 2 CTP + ATP = a tRNA with a 3' CCA end + 3 diphosphate
- QueA, S-adenosylmethionine:tRNA-ribosyltransferase-isomerase (queuine synthetase) (COG0809; EC 2.4.99.17): M9189_RS00275 (WP_250723904.1, 349 aa), M9189_RS07595 (WP_250722085.1, 400 aa)
  7-aminomethyl-7-carbaguanosine(34) in tRNA + S-adenosyl-L-methionine = epoxyqueuosine(34) in tRNA + adenine + L-methionine + 2 H(+)
- QueC, 7-cyano-7-deazaguanine synthase (queuosine biosynthesis) (COG0603; EC 6.3.4.20): M9189_RS06530 (WP_250721883.1, 223 aa)
  7-carboxy-7-carbaguanine + NH4(+) + 2 ATP = 7-cyano-7-carbaguanine + 2 AMP + 2 diphosphate + 2 H(+)
- QueD, 6-pyruvoyl-tetrahydropterin synthase (COG0720; EC 4.1.2.50): M9189_RS00345 (WP_250723921.1, 149 aa)
  7,8-dihydroneopterin 3'-triphosphate + H2O = 6-carboxy-5,6,7,8-tetrahydropterin + triphosphate + acetaldehyde + 2 H(+)
- QueE, 7-carboxy-7-deazaguanine synthase NrdG/QueE (COG0602; EC:4.3.99.3): M9189_RS06525 (WP_250725538.1, 286 aa)
  6-carboxy-5,6,7,8-tetrahydropterin + H(+) = 7-carboxy-7-carbaguanine + NH4(+)
- QueFC, NADPH-dependent 7-cyano-7-deazaguanine reductase QueF, C-terminal domain (COG0780; EC 1.7.1.13): M9189_RS06520 (WP_250725536.1, 294 aa)
  7-aminomethyl-7-carbaguanine + 2 NADP(+) = 7-cyano-7-carbaguanine + 2 NADPH + 3 H(+)
- QueG, Epoxyqueuosine reductase QueG (queuosine biosynthesis) (COG1600; EC 1.17.99.6): M9189_RS11935 (WP_250723534.1, 310 aa)
  epoxyqueuosine(34) in tRNA + AH2 = queuosine(34) in tRNA + A + H2O
- SpoU, tRNA G18 (ribose-2'-O)-methylase SpoU (COG0566; EC 2.1.1.34): M9189_RS03875 (WP_250724742.1, 182 aa), M9189_RS05310 (WP_250725185.1, 245 aa), M9189_RS08935 (WP_250722482.1, 255 aa)
  guanosine(18) in tRNA + S-adenosyl-L-methionine = 2'-O-methylguanosine(18) in tRNA + S-adenosyl-L-homocysteine + H(+)
- TadA, tRNA(Arg) A34 adenosine deaminase TadA (COG0590; EC 3.5.4.33): M9189_RS03395 (WP_250724572.1, 150 aa)
  adenosine(34) in tRNA + H2O + H(+) = inosine(34) in tRNA + NH4(+)
- RluF, tRNA(Tyr)-35 pseudouridylate synthase RluF (COG1187): M9189_RS03605 (WP_250724638.1, 306 aa)
- Tgt, Queuine/archaeosine tRNA-ribosyltransferase (COG0343; EC 2.4.2.29): M9189_RS10785 (WP_250723152.1, 376 aa)
  7-aminomethyl-7-carbaguanine + guanosine(34) in tRNA = 7-aminomethyl-7-carbaguanosine(34) in tRNA + guanine
- TilS, tRNA(Ile)-lysidine synthase TilS/MesJ or tRNA-C32 2-thiocytidine synthase TtcA (COG0037; EC 6.3.4.19;EC 2.8.1.-): M9189_RS08325 (WP_250722294.1, 446 aa)
  cytidine(34) in tRNA(Ile2) + L-lysine + ATP = lysidine(34) in tRNA(Ile2) + AMP + diphosphate + H(+)
- TrmA, tRNA/tmRNA/rRNA uracil-C5-methylase, TrmA/RlmC/RlmD family (COG2265; EC 2.1.1.35;EC 2.1.1.189;EC 2.1.1.190): M9189_RS08160 (WP_250722249.1, 469 aa)
  uridine(54) in tRNA + S-adenosyl-L-methionine = 5-methyluridine(54) in tRNA + S-adenosyl-L-homocysteine + H(+); uridine(747) in 23S rRNA + S-adenosyl-L-methionine = 5-methyluridine(747) in 23S rRNA + S-adenosyl-L-homocysteine + H(+); uridine(1939) in 23S rRNA + S-adenosyl-L-methionine = 5-methyluridine(1939) in 23S rRNA + S-adenosyl-L-homocysteine + H(+)
- Dcm, tRNA-C38 C5-methylase DNMT2/TRDMT1 (COG0270; EC 2.1.1.204): M9189_RS02965 (WP_250724454.1, 455 aa)
  cytidine(38) in tRNA + S-adenosyl-L-methionine = 5-methylcytidine(38) in tRNA + S-adenosyl-L-homocysteine + H(+)
- CmoM, tRNA-U34 5-carboxymethoxyuridine methylase CmoM (COG2227; EC:2.1.1.-): M9189_RS08140 (WP_250722242.1, 240 aa), M9189_RS10875 (WP_250723182.1, 1281 aa), M9189_RS12845 (WP_250723816.1, 272 aa)
- TapT, tRNA-U47 aminocarboxypropyltransferase TapT (COG1187; EC:2.5.1.25): M9189_RS03605 (WP_250724638.1, 306 aa)
  a uridine in tRNA + S-adenosyl-L-methionine = a 3-[(3S)-3-amino-3-carboxypropyl]uridine in tRNA + S-methyl-5'-thioadenosine + H(+)
- TrmR, tRNA 5-hydroxyU34 O-methylase TrmR/YrrM (COG4122; EC 2.1.1.-): M9189_RS09870 (WP_250722819.1, 262 aa), M9189_RS11150 (WP_250723274.1, 210 aa)
- Trm14, tRNA-G6 N2-methylase Trm14 (COG0116; EC 2.1.1.256): M9189_RS07445 (WP_250722057.1, 383 aa)
  guanosine(6) in tRNA + S-adenosyl-L-methionine = N(2)-methylguanosine(6) in tRNA + S-adenosyl-L-homocysteine + H(+)
- TruA, tRNA-U38,U39,U40 pseudouridine synthase TruA (COG0101; EC 5.4.99.12): M9189_RS06885 (WP_250721951.1, 257 aa)
  uridine(38/39/40) in tRNA = pseudouridine(38/39/40) in tRNA
- TruB, tRNA-U55 pseudouridine synthase TruB (COG0130; EC 5.4.99.25): M9189_RS00270 (WP_250723902.1, 245 aa)
  uridine(55) in tRNA = pseudouridine(55) in tRNA
- Tyw1, Wyosine [tRNA(Phe)-imidazoG37] synthetase (COG0731; EC 4.1.3.44): M9189_RS12180 (WP_250723593.1, 259 aa)
  N(1)-methylguanosine(37) in tRNA(Phe) + pyruvate + S-adenosyl-L-methionine = 4-demethylwyosine(37) in tRNA(Phe) + 5'-deoxyadenosine + L-methionine + CO2 + H2O
Not found in this genome: MiaE (COG4445), Bud32 (COG3642), Pcc1 (COG2892), Trm11 (COG1041), CCA1 (COG1746), Cgi121 (COG1617), Gcd14 (COG2519), Pus10 (COG1258), SEN2 (COG1676), SelU (COG2603), Tan1 (COG1818), Thg1 (COG4021), TiaS (COG1571), TmcA (COG1444), TmcAL (COG1323), Trl1 (COG5324), Trm4 (COG0144), Trm5 (COG2520), Trm7 (COG0293), TrmFO (COG1206), TrmJ (COG0565), CmoB (COG0500), TrmK (COG2384), TrmL (COG0219), TrmN6 (COG4123), TrmO (COG1720), TrmY (COG1901), Trm1 (COG1867), Trm10 (COG2419), TruD (COG0585), Tyw3 (COG1590),  (COG2117)

Pathway or system: tRNA modification.
